Organism: Nonlabens agnitus. Proteins placed by automatic annotation (unreviewed entries).

Other members. Genes: lspA (BST86_10195, A0A2S9WVQ0)

Pathway: lipoprotein biosynthesis (signal peptide cleavage) (protein modification) in Nonlabens agnitus.
